Proteasomal Pup-dependent pathway in Micrococcus cohnii

Class: Protein degradation. Proteins placed by automatic annotation (unreviewed entries).

Other members. Genes: pafA (HDA30_000764, A0A7W7M2Y4), pup (HDA30_000763, A0A7W7M310)
